CTP biosynthesis via de novo pathway in Hondaea fermentalgiana

Class: Pyrimidine metabolism. Proteins placed by automatic annotation (unreviewed entries).

Sub-pathway: CTP from UDP
Step 2 of 2: CTP synthase (glutamine hydrolyzing) (EC 6.3.4.2). Genes: FCC1311_091192 (A0A2R5GY43)
  UTP + L-glutamine + ATP + H2O = CTP + L-glutamate + ADP + phosphate + 2 H(+) [RHEA:26426]
